# Homologous recombination - Streptomyces luomodiensis
KEGG pathway sluo03440
Organism: Streptomyces luomodiensis (Prokaryotes > Bacteria > Actinomycetota > Streptomyces)
The steps and any description are KEGG's general ones. This genome's genes are matched to them by orthology.
Class: Genetic Information Processing > Replication and repair

[Genes]
PS467_15345: single-stranded DNA-binding protein [K03111]
PS467_21175: single-stranded DNA-binding protein [K03111]
recF (PS467_21325): (GenBank) DNA replication/repair protein RecF [K03629]
recO (PS467_14560): (GenBank) DNA repair protein RecO [K03584]
recR (PS467_20315): (GenBank) recombination mediator RecR [K06187]
recA (PS467_30045): (GenBank) recombinase RecA [K03553]
polA (PS467_11710): (GenBank) DNA polymerase I [K02335; EC 2.7.7.7]
ruvA (PS467_33750): (GenBank) Holliday junction branch migration protein RuvA [K03550]
ruvB (PS467_33755): (GenBank) Holliday junction branch migration DNA helicase RuvB [K03551; EC 5.6.2.4]
ruvC (PS467_33745): (GenBank) crossover junction endodeoxyribonuclease RuvC [K01159; EC 3.1.21.10]
recG (PS467_29195): (GenBank) ATP-dependent DNA helicase RecG [K03655; EC 5.6.2.4]
PS467_15615: ATP-dependent RecD-like DNA helicase [K03581; EC 3.1.11.5]
dnaE (PS467_12070): (GenBank) DNA polymerase III subunit alpha [K02337; EC 2.7.7.7]
dnaN (PS467_21315): (GenBank) DNA polymerase III subunit beta [K02338; EC 2.7.7.7]
PS467_20325: DNA polymerase III subunit gamma and tau [K02343; EC 2.7.7.7]
holA (PS467_14870): (GenBank) DNA polymerase III subunit delta [K02340; EC 2.7.7.7]
PS467_20015: DNA polymerase III subunit delta' [K02341; EC 2.7.7.7]
PS467_11030: DEDDh family exonuclease [K02342; EC 2.7.7.7]
PS467_31020: 3'-5' exonuclease [K02342; EC 2.7.7.7]
PS467_33675: 3'-5' exonuclease [K02342; EC 2.7.7.7]
PS467_33970: primosomal protein N' [K04066; EC 5.6.2.4]
